Organism: Mus musculus (translated from human by orthology)
Evidence: text mining, prediction, high-throughput screens or automatic expansion of pathway diagrams; not curated as such by hand

Text-mined or predicted regulation:
1. Transcription factors without a cited paper, each regulates transcription of [this gene product]: Cebpa, Egr1, Ets1, Hnf4a, Stat1 [PAZAR, DoRothEA confidence D]; Ctcf [ENCODE-proximal, PAZAR, DoRothEA confidence D]; Six5, Tcf4 [ENCODE-proximal]; Thap11 [ARACNe-GTEx, HOCOMOCO, ReMap, DoRothEA confidence B]; Zbtb11 [ReMap, DoRothEA confidence D]

Target: Snx17
Identifier: Q8BVL3
Protein name: Sorting nexin-17